Transport in Corynebacterium imitans DSM 44264
Subsystem of EMBL GEMs Corynebacterium imitans DSM 44264, a genome-scale metabolic model of Corynebacterium imitans DSM 44264. It holds 79 reactions and 47 genes.
The model file names no subsystems; reactions are grouped by the subsystem or pathway that their identifiers have in BiGG, VMH, KEGG or MetaCyc, so a group may be only a fragment of its pathway.

1. 2 Phosphoglycolate transport inout via proton symport
   H+ [extracellular space] + 2-Phosphoglycolate [extracellular space] ⇌ 2-Phosphoglycolate [cytosol] + H+ [cytosol]

2. ACYSBMNt
   Acetyl-cystine-bimane [cytosol] ⇌ Acetyl-cystine-bimane [extracellular space]

3. Agmatine/putrescine antiporter (periplasm)
   Putrescine [cytosol] + Agmatine [periplasm] ⇌ Agmatine [cytosol] + Putrescine [periplasm]
   Genes: WP_084674258.1

4. L aspartate reversible transport via proton symport
   L-Aspartate [extracellular space] + H+ [extracellular space] ⇌ L-Aspartate [cytosol] + H+ [cytosol]
   Genes: WP_038587602.1

5. Beta Alanine transport in via proton symport
   Beta-Alanine [extracellular space] + H+ [extracellular space] → Beta-Alanine [cytosol] + H+ [cytosol]
   Genes: WP_084674268.1

6. BMNt
   Bimane [cytosol] ⇌ Bimane [extracellular space]

7. Calcium transport inout via proton antiporter
   Calcium [cytosol] + H+ [extracellular space] ⇌ H+ [cytosol] + Calcium [extracellular space]

8. Cadmium transport out via ABC system, EC 3.6.3.46
   ATP [cytosol] + Cadmium [cytosol] + H2O [cytosol] → ADP [cytosol] + H+ [cytosol] + Phosphate [cytosol] + Cadmium [extracellular space]
   Genes: WP_084674265.1

9. Cadminum transport out via antiport
   Cadmium [cytosol] + H+ [extracellular space] + Potassium [extracellular space] → H+ [cytosol] + Potassium [cytosol] + Cadmium [extracellular space]
   Genes: WP_038594133.1

10. Citrate transport in via Mn complex
   Citrate [extracellular space] + H+ [extracellular space] + Mn2+ [extracellular space] → Citrate [cytosol] + H+ [cytosol] + Mn2+ [cytosol]

11. Citrate transport in via Zn complex
   Citrate [extracellular space] + H+ [extracellular space] + Zinc [extracellular space] → Citrate [cytosol] + H+ [cytosol] + Zinc [cytosol]

12. Chloride transport via proton antiport (2:1) (periplasm)
   H+ [cytosol] + 2 Chloride [extracellular space] ⇌ 2 Chloride [cytosol] + H+ [extracellular space]

13. Cytidine transport in via proton symport
   Cytidine [extracellular space] + H+ [extracellular space] → Cytidine [cytosol] + H+ [cytosol]

14. D-alanine transport via proton symport
   D-Alanine [extracellular space] + H+ [extracellular space] ⇌ D-Alanine [cytosol] + H+ [cytosol]
   Genes: WP_038591297.1 or WP_038592239.1

15. Dodecanoate transport via proton symport
   Dodecanoate (n-C12:0) [periplasm] + H+ [periplasm] → Dodecanoate (n-C12:0) [cytosol] + H+ [cytosol]

16. D-serine transport via proton symport
   H+ [extracellular space] + D-Serine [extracellular space] ⇌ H+ [cytosol] + D-Serine [cytosol]
   Genes: WP_038592239.1

17. Iron (II) transport via ABC system
   ATP [cytosol] + H2O [cytosol] + Fe2+ [extracellular space] → ADP [cytosol] + Fe2+ [cytosol] + H+ [cytosol] + Phosphate [cytosol]
   Genes: WP_038589506.1 or WP_038592013.1 or (WP_038588911.1 and WP_038588914.1)

18. Iron (III) transport via ABC system, EC 3.6.3.30
   ATP [cytosol] + H2O [cytosol] + Fe3+ [extracellular space] → ADP [cytosol] + Fe3+ [cytosol] + H+ [cytosol] + Phosphate [cytosol]
   Genes: WP_038588911.1 and WP_038588914.1

19. Folate transport via proton simport
   H+ [extracellular space] + Folate [extracellular space] ⇌ H+ [cytosol] + Folate [cytosol]

20. D-fructose transport via PEP:Pyr PTS
   Phosphoenolpyruvate [cytosol] + D-Fructose [extracellular space] → D-Fructose 1-phosphate [cytosol] + Pyruvate [cytosol]
   Genes: WP_038591028.1

21. D galactose transport in via proton symport
   D-Galactose [extracellular space] + H+ [extracellular space] → D-Galactose [cytosol] + H+ [cytosol]

22. D-glucose transport via ABC system, EC 3.6.3.17
   ATP [cytosol] + H2O [cytosol] + D-Glucose [extracellular space] → ADP [cytosol] + D-Glucose [cytosol] + H+ [cytosol] + Phosphate [cytosol]
   Genes: WP_038588791.1 and WP_038588794.1 and WP_038593354.1

23. D-glucuronate transport via proton symport, reversible
   D-Glucuronate [extracellular space] + H+ [extracellular space] ⇌ D-Glucuronate [cytosol] + H+ [cytosol]

24. L-glutamine transport via ABC system, EC 3.6.3.21
   ATP [cytosol] + H2O [cytosol] + L-Glutamine [extracellular space] → ADP [cytosol] + L-Glutamine [cytosol] + H+ [cytosol] + Phosphate [cytosol]
   Genes: WP_038591049.1 and WP_038591052.1 and WP_038591055.1 and WP_038591060.1

25. L-glutamate transport via ABC system, EC 3.6.3.21
   ATP [cytosol] + H2O [cytosol] + L-Glutamate [extracellular space] → ADP [cytosol] + L-Glutamate [cytosol] + H+ [cytosol] + Phosphate [cytosol]
   Genes: WP_038590215.1 and WP_038590217.1

26. L glutamate transport via proton symport  reversible
   L-Glutamate [extracellular space] + H+ [extracellular space] ⇌ L-Glutamate [cytosol] + H+ [cytosol]
   Genes: WP_038587602.1

27. Na+/glutamate symport
   L-Glutamate [extracellular space] + Sodium [extracellular space] → L-Glutamate [cytosol] + Sodium [cytosol]
   Genes: WP_038587602.1

28. Glycine betaine transport via proton symport, reversible
   Glycine betaine [extracellular space] + H+ [extracellular space] ⇌ Glycine betaine [cytosol] + H+ [cytosol]
   Genes: WP_051904753.1 or WP_084674255.1

29. Sn-Glycerol 3-phosphate transport via ABC system, EC 3.6.3.20
   ATP [cytosol] + H2O [cytosol] + Glycerol 3-phosphate [extracellular space] → ADP [cytosol] + Glycerol 3-phosphate [cytosol] + H+ [cytosol] + Phosphate [cytosol]
   Genes: WP_038592952.1 and WP_038592955.1 and WP_038593354.1 and WP_051904965.1

30. H2CO3TP
   Carbonic acid [extracellular space] ⇌ Carbonic acid [cytosol]

31. Hexadecanoate transport via proton symport
   H+ [periplasm] + Hexadecanoate (n-C16:0) [periplasm] → H+ [cytosol] + Hexadecanoate (n-C16:0) [cytosol]
   Genes: WP_038591699.1

32. Mercury transport
   Hg2+ [extracellular space] ⇌ Hg2+ [cytosol]

33. L histidine reversible transport via proton symport
   H+ [extracellular space] + L-Histidine [extracellular space] ⇌ H+ [cytosol] + L-Histidine [cytosol]
   Genes: WP_084674258.1

34. Indoleacetaldehyde transport  extracellular
   Indole 3 acetaldehyde [cytosol] ⇌ Indole 3 acetaldehyde [extracellular space]

35. L isoleucine reversible transport via proton symport
   H+ [extracellular space] + L-Isoleucine [extracellular space] ⇌ H+ [cytosol] + L-Isoleucine [cytosol]
   Genes: WP_038591931.1 or (WP_038593449.1 and WP_084674436.1)

36. Inositol transport in via proton symport
   H+ [extracellular space] + Myo-Inositol [extracellular space] ⇌ H+ [cytosol] + Myo-Inositol [cytosol]
   Genes: WP_038592214.1

37. L leucine reversible transport via proton symport
   H+ [extracellular space] + L-Leucine [extracellular space] ⇌ H+ [cytosol] + L-Leucine [cytosol]
   Genes: WP_038591931.1 or (WP_038593449.1 and WP_084674436.1)

38. L-leucine transport in via sodium symport
   L-Leucine [periplasm] + Sodium [periplasm] ⇌ L-Leucine [cytosol] + Sodium [cytosol]
   Genes: WP_038591931.1

39. L LACt3
   L-Lactate [cytosol] + H+ [extracellular space] → H+ [cytosol] + L-Lactate [extracellular space]
   Genes: WP_051905061.1

40. L lysine transport out via proton antiport reversible
   L-Lysine [cytosol] + H+ [extracellular space] → H+ [cytosol] + L-Lysine [extracellular space]
   Genes: WP_038591978.1

41. Na+/malate symporter
   L-Malate [extracellular space] + Sodium [extracellular space] → L-Malate [periplasm] + Sodium [periplasm]

42. Maltose transport via ABC system, EC 3.6.3.19
   ATP [cytosol] + H2O [cytosol] + Maltose [extracellular space] → ADP [cytosol] + H+ [cytosol] + Maltose [cytosol] + Phosphate [cytosol]
   Genes: WP_038588791.1 and WP_038588794.1 and WP_038593354.1

43. MALTHPabc
   ATP [cytosol] + H2O [cytosol] + Maltoheptaose [extracellular space] → ADP [cytosol] + H+ [cytosol] + Maltoheptaose [cytosol] + Phosphate [cytosol]
   Genes: WP_038588791.1 and WP_038588794.1 and WP_038593354.1

44. MAN1P transport inout via proton symport
   H+ [extracellular space] + D-Mannose 1-phosphate [extracellular space] ⇌ H+ [cytosol] + D-Mannose 1-phosphate [cytosol]

45. MAN6P transport inout via proton symport
   H+ [extracellular space] + D-Mannose 6-phosphate [extracellular space] ⇌ H+ [cytosol] + D-Mannose 6-phosphate [cytosol]

46. L-methionine transport via ABC system
   ATP [cytosol] + H2O [cytosol] + L-Methionine [extracellular space] → ADP [cytosol] + H+ [cytosol] + L-Methionine [cytosol] + Phosphate [cytosol]
   Genes: WP_038588407.1 and WP_038588593.1 and WP_051904718.1

47. Magnesium transport in/out via permease (no H+)
   Magnesium [extracellular space] → Magnesium [cytosol]
   Genes: WP_038590546.1

48. O-antigen unit (O5) translocase
   H+ [periplasm] + Undecaprenyl diphosphate galactose-rhamnose-mannose-abequose-acetyl [cytosol] → H+ [cytosol] + Undecaprenyl diphosphate galactose-rhamnose-mannose-abequose-acetyl [periplasm]

49. O-antigen unit (O5) translocase
   Undecaprenyl diphosphate galactose-rhamnose-mannose-abequose-acetyl [periplasm] → Undecaprenyl diphosphate galactose-rhamnose-mannose-abequose-acetyl [extracellular space]

50. Octadecanoate transport via proton symport
   H+ [periplasm] + Octadecanoate (n-C18:0) [periplasm] → H+ [cytosol] + Octadecanoate (n-C18:0) [cytosol]

51. L phenylalanine reversible transport via proton symport
   H+ [extracellular space] + L-Phenylalanine [extracellular space] ⇌ H+ [cytosol] + L-Phenylalanine [cytosol]
   Genes: WP_084674258.1

52. Phosphate transport via ABC system, EC 3.6.3.27
   ATP [cytosol] + H2O [cytosol] + Phosphate [extracellular space] → ADP [cytosol] + H+ [cytosol] + 2 Phosphate [cytosol]
   Genes: WP_038592284.1

53. Phosphate transport in/out via three Na+ symporter
   3 Sodium [extracellular space] + Phosphate [extracellular space] → 3 Sodium [cytosol] + Phosphate [cytosol]
   Genes: WP_051904957.1

54. Raffinose transport in via proton symport
   H+ [extracellular space] + Raffinose [extracellular space] → H+ [cytosol] + Raffinose [cytosol]

55. D-ribose transport via ABC system, EC 3.6.3.17
   ATP [cytosol] + H2O [cytosol] + D-Ribose [extracellular space] → ADP [cytosol] + H+ [cytosol] + Phosphate [cytosol] + D-Ribose [cytosol]
   Genes: WP_038588791.1 and WP_038588794.1 and WP_038593354.1

56. L serine reversible transport via proton symport
   H+ [extracellular space] + L-Serine [extracellular space] ⇌ H+ [cytosol] + L-Serine [cytosol]
   Genes: WP_051904991.1

57. SKMt2
   H+ [extracellular space] + Shikimate [extracellular space] ⇌ H+ [cytosol] + Shikimate [cytosol]
   Genes: WP_051904983.1

58. Sulfate transport in via proton symport
   H+ [extracellular space] + Sulfate [extracellular space] → H+ [cytosol] + Sulfate [cytosol]
   Genes: WP_038588296.1

59. Spermidine transport via ABC system, EC 3.6.3.31
   ATP [cytosol] + H2O [cytosol] + Spermidine [extracellular space] → ADP [cytosol] + H+ [cytosol] + Phosphate [cytosol] + Spermidine [cytosol]

60. Sulfur diffusion
   Sulfur [extracellular space] ⇌ Sulfur [cytosol]
   Genes: none (spontaneous)

61. Sucrose transport via PEP:Pyr PTS
   Phosphoenolpyruvate [cytosol] + Sucrose [extracellular space] → Pyruvate [cytosol] + Sucrose 6-phosphate [cytosol]

62. Sulfoacetate transport via ABC system
   ATP [cytosol] + H2O [cytosol] + Sulfoacetate [extracellular space] → ADP [cytosol] + H+ [cytosol] + Phosphate [cytosol] + Sulfoacetate [cytosol]

63. Taurine transport via ABC system, EC 3.6.3.36
   ATP [cytosol] + H2O [cytosol] + Taurine [extracellular space] → ADP [cytosol] + H+ [cytosol] + Phosphate [cytosol] + Taurine [cytosol]

64. Thymine transport inout via proton symport
   H+ [extracellular space] + Thymine [extracellular space] ⇌ H+ [cytosol] + Thymine [cytosol]

65. L threonine reversible transport via proton symport
   H+ [extracellular space] + L-Threonine [extracellular space] ⇌ H+ [cytosol] + L-Threonine [cytosol]
   Genes: WP_038592380.1

66. Trehalose  transport via ABC system
   ATP [cytosol] + H2O [cytosol] + Trehalose [extracellular space] → ADP [cytosol] + H+ [cytosol] + Phosphate [cytosol] + Trehalose [cytosol]
   Genes: WP_038588791.1 and WP_038588794.1 and WP_038593354.1

67. L tryptophan reversible transport via proton symport
   H+ [extracellular space] + L-Tryptophan [extracellular space] ⇌ H+ [cytosol] + L-Tryptophan [cytosol]
   Genes: WP_084674258.1

68. L tyrosine reversible transport via proton symport
   H+ [extracellular space] + L-Tyrosine [extracellular space] ⇌ H+ [cytosol] + L-Tyrosine [cytosol]
   Genes: WP_084674258.1

69. Uracil transport in via proton symport
   H+ [extracellular space] + Uracil [extracellular space] → H+ [cytosol] + Uracil [cytosol]
   Genes: WP_038591034.1

70. L valine reversible transport via proton symport
   H+ [extracellular space] + L-Valine [extracellular space] ⇌ H+ [cytosol] + L-Valine [cytosol]
   Genes: WP_038591931.1 or (WP_038593449.1 and WP_084674436.1)

71. Citrate transport in via Co complex
   Citrate [extracellular space] + Co2+ [extracellular space] + H+ [extracellular space] → Citrate [cytosol] + Co2+ [cytosol] + H+ [cytosol]

72. Cobalt (Co+2) transport via diffusion (extracellular to cytoplasm)
   Co2+ [cytosol] ⇌ Co2+ [extracellular space]
   Genes: WP_038590546.1

73. Copper transport via ABC system, EC 3.6.3.4
   ATP [cytosol] + H2O [cytosol] + Cu2+ [extracellular space] → ADP [cytosol] + Cu2+ [cytosol] + H+ [cytosol] + Phosphate [cytosol]
   Genes: WP_038593062.1

74. Copper export via ATPase, EC 3.6.3.4
   ATP [cytosol] + Cu2+ [cytosol] + H2O [cytosol] → ADP [cytosol] + H+ [cytosol] + Phosphate [cytosol] + Cu2+ [extracellular space]
   Genes: WP_038593062.1

75. Formate transport in via proton symport
   Formate [extracellular space] + H+ [extracellular space] → Formate [cytosol] + H+ [cytosol]
   Genes: WP_084674239.1

76. Formate transport out via proton antiport
   Formate [cytosol] + H+ [extracellular space] → H+ [cytosol] + Formate [extracellular space]
   Genes: WP_084674239.1

77. Nitrite transport in via proton symport, reversible
   H+ [extracellular space] + Nitrite [extracellular space] ⇌ H+ [cytosol] + Nitrite [cytosol]
   Genes: WP_084674239.1

78. Nitrite transport out via proton antiport
   Nitrite [cytosol] + H+ [extracellular space] → H+ [cytosol] + Nitrite [extracellular space]
   Genes: WP_084674239.1

79. Nitrate transport in via nitrite antiport
   Nitrite [cytosol] + Nitrate [extracellular space] → Nitrate [cytosol] + Nitrite [extracellular space]
   Genes: WP_038591665.1